# Armatimonadetes bacterium Uphvl-Ar1

Carbohydrate-active enzymes of this genome, by CAZy family (locus or protein name [GenBank protein]).
Taxonomy ID: 2004467
Lineage: cellular organisms; Bacteria; Bacillati; Armatimonadota; unclassified Armatimonadota
Glycoside Hydrolases (GH) in 33 proteins; GlycosylTransferases (GT) in 38 proteins; Carbohydrate Esterases (CE) in 4 proteins; Carbohydrate-Binding Modules (CBM) in 4 proteins

GH1 (1): CCB80_07990 [ARU41084.1]
GH5+CBM108 (1): CCB80_07970 [ARU41080.1]
GH13 (1): CCB80_13005 [ARU42007.1]
GH15 (1): CCB80_02380 [ARU40043.1]
GH16 (1): CCB80_02645 [ARU40093.1]
GH20 (6): CCB80_02400 [ARU40047.1]; CCB80_15295 [ARU42621.1]; CCB80_07460 (fragment) [ARU40988.1]; CCB80_07450 (fragment) [ARU40986.1]; CCB80_06345 [ARU40779.1]; CCB80_07455 (fragment) [ARU40987.1]
GH23 (2): CCB80_03505 [ARU40253.1]; CCB80_01145 [ARU42517.1]
GH26 (1): CCB80_02960 (fragment) [ARU40150.1]
GH29 (2): CCB80_00960 (fragment) [ARU39788.1]; CCB80_07635 (fragment) [ARU41018.1]
GH31 (1): CCB80_00580 [ARU39717.1]
GH33 (1): CCB80_03445 [ARU40244.1]
GH38 (1): CCB80_00165 [ARU39642.1]
GH43 (1): CCB80_02740 [ARU40111.1]
GH57 (1): CCB80_14280 [ARU42247.1]
GH65 (1): CCB80_09105 [ARU41284.1]
GH95 (1): CCB80_02440 [ARU40054.1]
GH109 (1): CCB80_06720 [ARU40853.1]
GH130 (1): CCB80_05320 [ARU40590.1]
GH133 (1): CCB80_06495 [ARU40809.1]
GH158 (1): CCB80_11695 [ARU41765.1]
GH171 (2): CCB80_13315 (fragment) [ARU42066.1]; CCB80_12355 (fragment) [ARU41890.1]
GH172 (1): CCB80_12565 [ARU41926.1]
GH177 (1): CCB80_09815 [ARU41414.1]
GT2 (9): CCB80_10380 [ARU41519.1]; CCB80_10495 [ARU41542.1]; CCB80_03665 [ARU40283.1]; CCB80_09570 [ARU41369.1]; CCB80_14755 [ARU42339.1]; CCB80_05595 [ARU40642.1]; CCB80_10290 [ARU41501.1]; CCB80_09575 [ARU41370.1]; CCB80_03005 [ARU40159.1]
GT4 (13): CCB80_12155 [ARU41850.1]; CCB80_10620 [ARU41566.1]; CCB80_10600 [ARU41562.1]; CCB80_05535 [ARU40630.1]; CCB80_00830 [ARU39763.1]; CCB80_15090 [ARU42403.1]; CCB80_03350 (fragment) [ARU40226.1]; CCB80_10490 [ARU41541.1]; CCB80_07665 (fragment) [ARU41024.1]; CCB80_10610 [ARU41564.1]; CCB80_07660 (fragment) [ARU41023.1]; CCB80_03355 (fragment) [ARU40227.1]; CCB80_05325 [ARU40591.1]
GT5 (1): CCB80_06895 [ARU40886.1]
GT9 (5): CCB80_15165 [ARU42418.1]; CCB80_03705 [ARU40291.1]; CCB80_02325 [ARU40032.1]; CCB80_10485 (fragment) [ARU41540.1]; CCB80_15160 [ARU42417.1]
GT19 (1): CCB80_14930 [ARU42373.1]
GT26 (1): CCB80_06135 (fragment) [ARU40739.1]
GT28 (2): CCB80_12865 [ARU41979.1]; CCB80_04245 [ARU40391.1]
GT30 (1): CCB80_07315 [ARU40962.1]
GT35 (1): CCB80_09100 [ARU41283.1]
GT41 (1): CCB80_12205 [ARU41860.1]
GT51 (1): CCB80_09595 [ARU41373.1]
GT83 (1): CCB80_01460 (fragment) [ARU39871.1]
GT119 (1): CCB80_11315 [ARU41696.1]
CE4 (1): CCB80_02565 [ARU40077.1]
CE7 (1): CCB80_05715 [ARU40663.1]
CE9 (1): CCB80_02805 [ARU40123.1]
CE11 (1): CCB80_13625 [ARU42123.1]
CBM47 (1): CCB80_09180 [ARU41296.1]
CBM48+GH13 (2): CCB80_05925 [ARU40701.1]; CCB80_05420 [ARU42547.1]